A KEGG organism pathway
Organism: Calothrix sp. NIES-2098 (Prokaryotes > Bacteria > Cyanobacteriota > Calothrix)
Projected from a reference pathway through KEGG orthologs, so not all of it need apply to this organism.

[Reactions]
  3-Oxopropanoate => Acetyl-CoA. 3-Oxopropanoate + CoA + NAD+ <=> Acetyl-CoA + CO2 + NADH + H+ (R00705, EC 1.2.1.18, 1.2.1.27). Catalysed by malonate-semialdehyde dehydrogenase (acetylating) / methylmalonate-semialdehyde dehydrogenase: NIES2098_05860.
  3-Oxopropanoate => Acetyl-CoA. 3-Oxopropanoate + CoA + NADP+ <=> Acetyl-CoA + CO2 + NADPH + H+ (R00706, EC 1.2.1.18). Catalysed by malonate-semialdehyde dehydrogenase (acetylating) / methylmalonate-semialdehyde dehydrogenase: NIES2098_05860.
  beta-Alanine <=> 3-Oxopropanoate. beta-Alanine + 2-Oxoglutarate <=> 3-Oxopropanoate + L-Glutamate (R00908, EC 2.6.1.19). Catalysed by 4-aminobutyrate aminotransferase: NIES2098_20090.
  beta-Alanine => Pantothenate. ATP + (R)-Pantoate + beta-Alanine <=> AMP + Diphosphate + Pantothenate (R02473, EC 6.3.2.1). Catalysed by pantoate ligase / CMP/dCMP kinase: NIES2098_02000.
  L-Aspartate => beta-Alanine. L-Aspartate <=> beta-Alanine + CO2 (R00489, EC 4.1.1.11). Catalysed by aspartate 1-decarboxylase: NIES2098_60800.
  3-Aminopropanal => beta-Alanine. 3-Aminopropanal + NAD+ + H2O <=> beta-Alanine + NADH + H+ (R00904, EC 1.2.1.3). Catalysed by aldehyde dehydrogenase (NAD+): NIES2098_40210, NIES2098_58610.
  4-Aminobutyraldehyde => 4-Aminobutanoate. 4-Aminobutyraldehyde + NAD+ + H2O <=> 4-Aminobutanoate + NADH + H+ (R02549, EC 1.2.1.3). Catalysed by aldehyde dehydrogenase (NAD+): NIES2098_40210, NIES2098_58610.
  1,3-Diaminopropane => 3-Aminopropanal. 1,3-Diaminopropane + Oxygen + H2O <=> 3-Aminopropanal + Ammonia + Hydrogen peroxide (R03139, EC 1.4.3.21). Catalysed by primary-amine oxidase: NIES2098_49990.

Name of this pathway: beta-Alanine metabolism - Calothrix sp. NIES-2098
KEGG pathway caln00410
Class: Metabolism > Metabolism of other amino acids
